A KEGG organism pathway
Organism: Proteus penneri (Prokaryotes > Bacteria > Enterobacteria > Proteus)
Derived from the reference map by orthology, which does not show that the pathway is active here.
Only part of this genome's gene assignments is listed here.

## Reaction sequence 1
(1) L-Valine <=> 3-Methyl-2-oxobutanoic acid. L-Valine + 2-Oxoglutarate <=> 3-Methyl-2-oxobutanoic acid + L-Glutamate (R01214, EC 2.6.1.42). Catalysed by branched-chain amino acid aminotransferase: ilvE (I6G31_08475).
(2) 3-Methyl-2-oxobutanoic acid => 2-Dehydropantoate. 5,10-Methylenetetrahydrofolate + 3-Methyl-2-oxobutanoic acid + H2O <=> Tetrahydrofolate + 2-Dehydropantoate (R01226, EC 2.1.2.11). Catalysed by 3-methyl-2-oxobutanoate hydroxymethyltransferase: panB (I6G31_05540).
(3) 2-Dehydropantoate <=> (R)-Pantoate. (R)-Pantoate + NADP+ <=> 2-Dehydropantoate + NADPH + H+ (R02472, EC 1.1.1.169). Catalysed by 2-dehydropantoate 2-reductase: panE (I6G31_06030).
(4) New starting compound: L-Aspartate => beta-Alanine. L-Aspartate <=> beta-Alanine + CO2 (R00489, EC 4.1.1.11). Catalysed by aspartate 1-decarboxylase: panD (I6G31_05550).
(5) (R)-Pantoate + beta-Alanine => Pantothenate. ATP + (R)-Pantoate + beta-Alanine <=> AMP + Diphosphate + Pantothenate (R02473, EC 6.3.2.1). Catalysed by pantoate--beta-alanine ligase: panC (I6G31_05545).

## Reaction sequence 2
(1) Pantothenate => D-4'-Phosphopantothenate. ATP + Pantothenate <=> ADP + D-4'-Phosphopantothenate (R03018, EC 2.7.1.33). Catalysed by type I pantothenate kinase: coaA (I6G31_09065).
(2) D-4'-Phosphopantothenate => (R)-4'-Phosphopantothenoyl-L-cysteine. CTP + D-4'-Phosphopantothenate + L-Cysteine <=> CMP + Diphosphate + (R)-4'-Phosphopantothenoyl-L-cysteine (R04231, EC 6.3.2.5). Catalysed by phosphopantothenoylcysteine decarboxylase / phosphopantothenate---cysteine ligase: coaBC (I6G31_09535).
(3) (R)-4'-Phosphopantothenoyl-L-cysteine => Pantetheine 4'-phosphate. (R)-4'-Phosphopantothenoyl-L-cysteine <=> Pantetheine 4'-phosphate + CO2 (R03269, EC 4.1.1.36). Catalysed by phosphopantothenoylcysteine decarboxylase / phosphopantothenate---cysteine ligase: coaBC.
(4) Pantetheine 4'-phosphate <=> Dephospho-CoA. ATP + Pantetheine 4'-phosphate <=> Diphosphate + Dephospho-CoA (R03035, EC 2.7.7.3). Catalysed by pantetheine-phosphate adenylyltransferase: coaD (I6G31_09485).
(5) Dephospho-CoA => CoA. ATP + Dephospho-CoA <=> ADP + CoA (R00130, EC 2.7.1.24). Catalysed by dephospho-CoA kinase: coaE (I6G31_14455).

## Further reactions
3-Aminopropanal => beta-Alanine. 3-Aminopropanal + NAD+ + H2O <=> beta-Alanine + NADH + H+ (R00904, EC 1.2.1.3). Catalysed by aldehyde dehydrogenase (NAD+): I6G31_14215.
Pantetheine 4'-phosphate <=> Dephospho-CoA. Dephospho-CoA + H2O <=> Pantetheine 4'-phosphate + AMP (R03036, EC 3.6.1.9). Catalysed by nucleoside triphosphate diphosphatase: mazG (I6G31_05455).
CoA + Apo-[acyl-carrier protein] => Acyl-carrier protein + Adenosine 3',5'-bisphosphate. CoA + Apo-[acyl-carrier protein] <=> Adenosine 3',5'-bisphosphate + Acyl-carrier protein (R01625, EC 2.7.8.7). Catalysed by holo-[acyl-carrier protein] synthase: I6G31_15020.
Acyl-carrier protein => Pantetheine 4'-phosphate + Apo-[acyl-carrier protein]. Acyl-carrier protein + H2O <=> Pantetheine 4'-phosphate + Apo-[acyl-carrier protein] (R01623, EC 3.1.4.14). Catalysed by acyl carrier protein phosphodiesterase: I6G31_06145.
Pyruvate => (S)-2-Acetolactate. (S)-2-Acetolactate + CO2 <=> 2 Pyruvate (R00226, EC 2.2.1.6). Catalysed by acetolactate synthase I/II/III large subunit: alsS (I6G31_00125), ilvB (I6G31_07485), I6G31_08485; acetolactate synthase I/III small subunit: ilvN (I6G31_07480); acetolactate synthase II small subunit: ilvM (I6G31_08480).
(S)-2-Acetolactate => (R)-2,3-Dihydroxy-3-methylbutanoate. (R)-2,3-Dihydroxy-3-methylbutanoate + NADP+ <=> (S)-2-Acetolactate + NADPH + H+ (R04439, EC 1.1.1.86). Catalysed by ketol-acid reductoisomerase: ilvC (I6G31_08455).
(R)-2,3-Dihydroxy-3-methylbutanoate => 3-Methyl-2-oxobutanoic acid. (R)-2,3-Dihydroxy-3-methylbutanoate <=> 3-Methyl-2-oxobutanoic acid + H2O (R04441, EC 4.2.1.9). Catalysed by dihydroxy-acid dehydratase: ilvD (I6G31_08470).
3-Ureidopropionate => beta-Alanine. 3-Ureidopropionate + H2O <=> beta-Alanine + CO2 + Ammonia (R00905, EC 3.5.1.6). Catalysed by beta-ureidopropionase / N-carbamoyl-L-amino-acid hydrolase: I6G31_05230.
Pantetheine => Pantetheine 4'-phosphate. ATP + Pantetheine <=> ADP + Pantetheine 4'-phosphate (R02971, EC 2.7.1.33). Catalysed by type I pantothenate kinase: coaA.
N-((R)-Pantothenoyl)-L-cysteine => (R)-4'-Phosphopantothenoyl-L-cysteine. ATP + N-((R)-Pantothenoyl)-L-cysteine <=> ADP + (R)-4'-Phosphopantothenoyl-L-cysteine (R04391, EC 2.7.1.33). Catalysed by type I pantothenate kinase: coaA.

The pathway described above: Pantothenate and CoA biosynthesis - Proteus penneri
KEGG pathway ppee00770
Class: Metabolism > Metabolism of cofactors and vitamins

## Modules complete in this genome
Valine/isoleucine biosynthesis, pyruvate => valine / 2-oxobutanoate => isoleucine (M00019)
Pantothenate biosynthesis, valine/L-aspartate => pantothenate (M00119)
Coenzyme A biosynthesis, pantothenate => CoA (M00120)
